Organism: Rattus norvegicus

Receptors in cell-cell communication lists:
Pecam1 (Platelet endothelial cell adhesion molecule): listed by ConnectomeDB2025; inferred from the human pair; PMID 26407101

Ligand: Cd38
Protein name: ADP-ribosyl cyclase/cyclic ADP-ribose hydrolase 1